Dioxin degradation - Solidesulfovibrio carbinolicus
KEGG pathway dcb00621
Organism: Solidesulfovibrio carbinolicus (Prokaryotes > Bacteria > Thermodesulfobacteriota > Solidesulfovibrio)
Projected from a reference pathway through KEGG orthologs, so not all of it need apply to this organism.
Class: Metabolism > Xenobiotics biodegradation and metabolism

[Reactions]
- 4-Hydroxy-2-oxopentanoate => Pyruvate + Acetaldehyde. Acetaldehyde + Pyruvate <=> 4-Hydroxy-2-oxopentanoate (R00750, EC 4.1.3.39). Catalysed by 4-hydroxy 2-oxovalerate aldolase: C3Y92_09180.
- 2-Hydroxymuconate <=> gamma-Oxalocrotonate (R03966, EC 5.3.2.6). Catalysed by 4-oxalocrotonate tautomerase: C3Y92_12205.
